Organism: Pan troglodytes

Receptors in cell-cell communication lists:
- ADCY5: listed by ConnectomeDB2025; inferred from the human pair; PMID 32894219
- ADGRB1: listed by ConnectomeDB2025; inferred from the human pair; PMID 32894219
- CD33: listed by ConnectomeDB2025; inferred from the human pair; PMID 28325905
- CD44: listed by ConnectomeDB2025; inferred from the human pair; PMID 32894219
- CD93: listed by ConnectomeDB2025; inferred from the human pair; PMID 9476117
- CR1: listed by ConnectomeDB2025; inferred from the human pair; PMID 10528211
- DDR1 (Epithelial discoidin domain-containing receptor 1): listed by ConnectomeDB2025; inferred from the human pair; PMID 29559654
- GPR62: listed by ConnectomeDB2025; inferred from the human pair; PMID 32894219
- LAIR1: listed by ConnectomeDB2025; inferred from the human pair; PMID 28325905
- LRP1: listed by ConnectomeDB2025; inferred from the human pair; PMID 11560994
- MET (Hepatocyte growth factor receptor): listed by ConnectomeDB2025; inferred from the human pair; PMID 32894219

Ligand: C1QA